Cell cycle organisation > mitosis and meiosis > sister chromatid separation > spindle assembly checkpoint machinery > mitotic checkpoint kinase (MPS1)
Triticum dicoccoides, MapMan bin assignment (PLAZA 5.0)

Identifier: 13.3.4.5.6
Parent bin: Cell cycle organisation > mitosis and meiosis > sister chromatid separation > spindle assembly checkpoint machinery

Genes assigned to this bin (2):
- LOC119294773 (serine/threonine-protein kinase MPS1-like)
- TRIDC4AG042350
